A KEGG organism pathway
Organism: Acidipropionibacterium acidipropionici ATCC 4875 (Prokaryotes > Bacteria > Actinomycetota > Acidipropionibacterium)
Genes are placed on KEGG's reference pathway by orthology. The organism may not use every step.

Reaction sequence 1 (genes listed for only part of it):
Step 1: Chorismate <=> Isochorismate (R01717, EC 5.4.4.2). Catalysed by menaquinone-specific isochorismate synthase: PACID_13900, PACID_26430.
Step 2: Isochorismate => 2-Succinyl-5-enolpyruvyl-6-hydroxy-3-cyclohexene-1-carboxylate. Isochorismate + 2-Oxoglutarate <=> 2-Succinyl-5-enolpyruvyl-6-hydroxy-3-cyclohexene-1-carboxylate + CO2 (R08165, EC 2.2.1.9). Catalysed by 2-succinyl-5-enolpyruvyl-6-hydroxy-3-cyclohexene-1-carboxylate synthase: menD (PACID_13890).
Step 3: 2-Succinyl-5-enolpyruvyl-6-hydroxy-3-cyclohexene-1-carboxylate => (1R,6R)-6-Hydroxy-2-succinylcyclohexa-2,4-diene-1-carboxylate. Reaction R08166. No gene is listed for this step.
Step 4: (1R,6R)-6-Hydroxy-2-succinylcyclohexa-2,4-diene-1-carboxylate => 2-Succinylbenzoate. 2-Succinylbenzoate + H2O <=> (1R,6R)-6-Hydroxy-2-succinylcyclohexa-2,4-diene-1-carboxylate (R04031, EC 4.2.1.113). Catalysed by o-succinylbenzoate synthase: PACID_03070, PACID_13880.
Step 5: 2-Succinylbenzoate => 2-Succinylbenzoyl-CoA. ATP + 2-Succinylbenzoate + CoA <=> AMP + Diphosphate + 2-Succinylbenzoyl-CoA (R04030, EC 6.2.1.26). Catalysed by o-succinylbenzoate---CoA ligase: PACID_13910.
Step 6: 2-Succinylbenzoyl-CoA <=> 1,4-Dihydroxy-2-naphthoyl-CoA. 2-Succinylbenzoyl-CoA <=> 1,4-Dihydroxy-2-naphthoyl-CoA + H2O (R07263, EC 4.1.3.36). Catalysed by naphthoate synthase: menB (PACID_13920).
Step 7: 1,4-Dihydroxy-2-naphthoyl-CoA => 1,4-Dihydroxy-2-naphthoate. Reaction R07262. No gene is listed for this step.
Step 8: 1,4-Dihydroxy-2-naphthoate + all-trans-Polyprenyl diphosphate => Demethylmenaquinol. all-trans-Polyprenyl diphosphate + 1,4-Dihydroxy-2-naphthoate <=> Demethylmenaquinol + Diphosphate + CO2 (R10757, EC 2.5.1.74). Catalysed by 1,4-dihydroxy-2-naphthoate polyprenyltransferase: PACID_26530.
Step 9: Demethylmenaquinol => Menaquinol. Demethylmenaquinol + S-Adenosyl-L-methionine <=> Menaquinol + S-Adenosyl-L-homocysteine (R09736, EC 2.1.1.163). Catalysed by demethylmenaquinone methyltransferase / 2-methoxy-6-polyprenyl-1,4-benzoquinol methylase: ubiE (PACID_26490).

Further reactions:
* 2-Methoxy-6-all-trans-polyprenyl-1,4-benzoquinol => 5-Methoxy-2-methyl-3-(all-trans-polyprenyl)benzene-1,4-diol. S-Adenosyl-L-methionine + 2-Methoxy-6-all-trans-polyprenyl-1,4-benzoquinol <=> S-Adenosyl-L-homocysteine + 5-Methoxy-2-methyl-3-(all-trans-polyprenyl)benzene-1,4-diol (R09737, EC 2.1.1.201). Catalysed by demethylmenaquinone methyltransferase / 2-methoxy-6-polyprenyl-1,4-benzoquinol methylase: ubiE.
* Phylloquinone => Phylloquinol. Phylloquinone + NADH + H+ <=> Phylloquinol + NAD+ (R03816, EC 1.6.5.2). Catalysed by NAD(P)H dehydrogenase (quinone): PACID_07480.
* Menaquinone => Menaquinol. Menaquinone + H+ + NADH <=> Menaquinol + NAD+ (R02964, EC 1.6.5.2). Catalysed by NAD(P)H dehydrogenase (quinone): PACID_07480.
* 2-Polyprenyl-6-methoxy-1,4-benzoquinone + S-Adenosyl-L-methionine <=> 2-Polyprenyl-3-methyl-6-methoxy-1,4-benzoquinone + S-Adenosyl-L-homocysteine (R08774). Catalysed by demethylmenaquinone methyltransferase / 2-methoxy-6-polyprenyl-1,4-benzoquinol methylase: ubiE.

The pathway described above: Ubiquinone and other terpenoid-quinone biosynthesis - Acidipropionibacterium acidipropionici ATCC 4875
KEGG pathway pbo00130
Class: Metabolism > Metabolism of cofactors and vitamins

Ubiquinone (UQ), also called coenzyme Q, and plastoquinone (PQ) are electron carriers in oxidative phosphorylation and photosynthesis, respectively. The quinoid nucleus of ubiquinone is derived from the shikimate pathway; 4-hydroxybenzoate is directly formed from chorismate in bacteria, while it can be formed from either chorismate or tyrosine in yeast. The following biosynthesis of terpenoid moiety involves reactions of prenylation, decarboxylation, and three hydroxylations alternating with three methylations. The order of these reactions are somewhat different between bacteria and yeast. Phylloquinone (vitamin K1), menaquinone (vitamin K2), and tocopherol (vitamin E) are fat-soluble vitamins. Phylloquinone is a compound present in all photosynthetic plants serving as a cofactor for photosystem I-mediated electron transport. Menaquinone is an obligatory component of the electron-transfer pathway in bacteria.
